Pathway: Carbapenem biosynthesis - Fomitiporia mediterranea
KEGG pathway fme00332
Organism: Fomitiporia mediterranea (Eukaryotes > Fungi > Basidiomycetes > Agaricomycetes)
Projected from a reference pathway through KEGG orthologs, so not all of it need apply to this organism.
Class: Metabolism > Biosynthesis of other secondary metabolites

Carbapenems are broad-spectrum beta-lactam antibiotics, which are often considered as the antibiotics of last resort. A naturally occurring carbapenem, thienamycin, was first discovered in Streptomyces cattleya. This diagram shows how a simple carbapenem, carbapenem-3-carboxylate, is synthesized from malonyl-CoA and pyrroline-5-carboxylate. For structurally complex carbapenems, such as thienamycin, olivanic acid, epi-thienamycin and carbapenems of the OA-6129 group, uncertainty remains about the mechanism and timing for the inversion of the C-5 carbapenam bridgehead, the desaturation of the C-2/C-3 bond and the attachment of the C-2 and C-6 side chains.

Reactions
L-Glutamate => L-Glutamyl 5-phosphate. ATP + L-Glutamate <=> ADP + L-Glutamyl 5-phosphate (R00239, EC 2.7.2.11). Catalysed by glutamate 5-kinase: FOMMEDRAFT_153632.
L-Glutamyl 5-phosphate => L-Glutamate 5-semialdehyde. L-Glutamate 5-semialdehyde + Orthophosphate + NADP+ <=> L-Glutamyl 5-phosphate + NADPH + H+ (R03313, EC 1.2.1.41). Catalysed by glutamate-5-semialdehyde dehydrogenase: FOMMEDRAFT_130810.
